Organism: Marinithermus hydrothermalis DSM 14884. Proteins placed by automatic annotation (unreviewed entries).

Sub-pathway: (S)-malate from isocitrate
Step 2 of 2: malate synthase (EC 2.3.3.9). Genes: Marky_1223 (F2NQM5)
  glyoxylate + acetyl-CoA + H2O = (S)-malate + CoA + H(+) [RHEA:18181]

Pathway: glyoxylate cycle (carbohydrate metabolism) in Marinithermus hydrothermalis DSM 14884.
